A KEGG organism pathway
Organism: Brenneria izadpanahii (Prokaryotes > Bacteria > Enterobacteria > Brenneria)
Projected from a reference pathway through KEGG orthologs, so not all of it need apply to this organism.

Reaction sequence 1
1. alpha-D-Glucose => alpha-D-Glucose 6-phosphate. ATP + alpha-D-Glucose <=> ADP + alpha-D-Glucose 6-phosphate (R01786, EC 2.7.1.2). Catalysed by glucokinase: glk (HC231_00195).
2. alpha-D-Glucose 6-phosphate <=> D-Fructose 6-phosphate (R13199, EC 5.3.1.9). Catalysed by glucose-6-phosphate isomerase: pgi (HC231_02510); glucose-6-phosphate isomerase, archaeal: HC231_15495, HC231_15500.
3. D-Fructose 6-phosphate => D-Fructose 1,6-bisphosphate. ATP + D-Fructose 6-phosphate <=> ADP + D-Fructose 1,6-bisphosphate (R00756, EC 2.7.1.11). Catalysed by 6-phosphofructokinase 1: pfkA (HC231_22655); 6-phosphofructokinase 2: pfkB (HC231_19755).
4. D-Fructose 1,6-bisphosphate <=> Glycerone phosphate + D-Glyceraldehyde 3-phosphate (R01068, EC 4.1.2.13). Catalysed by fructose-bisphosphate aldolase, class II: fbaA (HC231_03105); fructose-bisphosphate aldolase, class I: fbaB (HC231_06530).
5. Glycerone phosphate <=> D-Glyceraldehyde 3-phosphate. D-Glyceraldehyde 3-phosphate <=> Glycerone phosphate (R01015, EC 5.3.1.1). Catalysed by triosephosphate isomerase (TIM): tpiA (HC231_22630).
6. D-Glyceraldehyde 3-phosphate <=> 3-Phospho-D-glyceroyl phosphate. D-Glyceraldehyde 3-phosphate + Orthophosphate + NAD+ <=> 3-Phospho-D-glyceroyl phosphate + NADH + H+ (R01061, EC 1.2.1.12). Catalysed by glyceraldehyde 3-phosphate dehydrogenase (phosphorylating): gap (HC231_06300), gapA (HC231_10580).
7. 3-Phospho-D-glyceroyl phosphate <=> 3-Phospho-D-glycerate. ATP + 3-Phospho-D-glycerate <=> ADP + 3-Phospho-D-glyceroyl phosphate (R01512, EC 2.7.2.3). Catalysed by phosphoglycerate kinase: pgk (HC231_03100).
8. 3-Phospho-D-glycerate <=> 2-Phospho-D-glycerate. 2-Phospho-D-glycerate <=> 3-Phospho-D-glycerate (R01518, EC 5.4.2.11). Catalysed by 2,3-bisphosphoglycerate-dependent phosphoglycerate mutase: gpmA (HC231_16405); 2,3-bisphosphoglycerate-dependent phosphoglycerate mutase: gpmB (HC231_03165).
9. 2-Phospho-D-glycerate <=> Phosphoenolpyruvate. 2-Phospho-D-glycerate <=> Phosphoenolpyruvate + H2O (R00658, EC 4.2.1.11). Catalysed by enolase 1/2/3: eno (HC231_04545).
10. Phosphoenolpyruvate => Pyruvate. ATP + Pyruvate <=> ADP + Phosphoenolpyruvate (R00200, EC 2.7.1.40). Catalysed by pyruvate kinase: pyk (HC231_09660), HC231_12995, pykF (HC231_13180).

Reaction sequence 2
1. Oxaloacetate => Phosphoenolpyruvate. ATP + Oxaloacetate <=> ADP + Phosphoenolpyruvate + CO2 (R00341, EC 4.1.1.49). Catalysed by phosphoenolpyruvate carboxykinase (ATP): pckA (HC231_01915).
2. Phosphoenolpyruvate <=> 2-Phospho-D-glycerate. Reaction R00658 (eno), as in step 9 of reaction sequence 1.
3. 2-Phospho-D-glycerate <=> 3-Phospho-D-glycerate. Reaction R01518 (gpmA, gpmB), as in step 8 of reaction sequence 1.
4. 3-Phospho-D-glycerate <=> 3-Phospho-D-glyceroyl phosphate. Reaction R01512 (pgk), as in step 7 of reaction sequence 1.
5. 3-Phospho-D-glyceroyl phosphate <=> D-Glyceraldehyde 3-phosphate. Reaction R01061 (gap, gapA), as in step 6 of reaction sequence 1.
6. D-Glyceraldehyde 3-phosphate <=> Glycerone phosphate. Reaction R01015 (tpiA), as in step 5 of reaction sequence 1.
7. Glycerone phosphate + D-Glyceraldehyde 3-phosphate <=> D-Fructose 1,6-bisphosphate. Reaction R01068 (fbaA, fbaB), as in step 4 of reaction sequence 1.
8. D-Fructose 1,6-bisphosphate => D-Fructose 6-phosphate. D-Fructose 1,6-bisphosphate + H2O <=> D-Fructose 6-phosphate + Orthophosphate (R00762, EC 3.1.3.11). Catalysed by fructose-1,6-bisphosphatase II: glpX (HC231_22610); fructose-1,6-bisphosphatase I: fbp (HC231_03020).

Reaction sequence 3
1. Pyruvate + Thiamin diphosphate => 2-(alpha-Hydroxyethyl)thiamine diphosphate. Pyruvate + Thiamin diphosphate <=> 2-(alpha-Hydroxyethyl)thiamine diphosphate + CO2 (R00014, EC 1.2.4.1). Catalysed by pyruvate dehydrogenase E1 component: aceE (HC231_03735).
2. 2-(alpha-Hydroxyethyl)thiamine diphosphate + Enzyme N6-(lipoyl)lysine <=> [Dihydrolipoyllysine-residue acetyltransferase] S-acetyldihydrolipoyllysine + Thiamin diphosphate (R03270, EC 1.2.4.1). Catalysed by pyruvate dehydrogenase E1 component: aceE.
3. [Dihydrolipoyllysine-residue acetyltransferase] S-acetyldihydrolipoyllysine <=> Acetyl-CoA + Enzyme N6-(dihydrolipoyl)lysine. Acetyl-CoA + Enzyme N6-(dihydrolipoyl)lysine <=> CoA + [Dihydrolipoyllysine-residue acetyltransferase] S-acetyldihydrolipoyllysine (R02569, EC 2.3.1.12). Catalysed by pyruvate dehydrogenase E2 component (dihydrolipoyllysine-residue acetyltransferase): aceF (HC231_03740).
- Alternative to steps 1-3: Pyruvate => Acetyl-CoA. Pyruvate + CoA + NAD+ <=> Acetyl-CoA + CO2 + NADH + H+ (R00209, EC 1.2.1.104). Catalysed by pyruvate dehydrogenase E1 component: aceE; dihydrolipoyl dehydrogenase: lpdA (HC231_03745); pyruvate dehydrogenase E2 component (dihydrolipoyllysine-residue acetyltransferase): aceF. Alternatively: 2 Reduced ferredoxin + Acetyl-CoA + CO2 + 2 H+ <=> 2 Oxidized ferredoxin + Pyruvate + CoA (R01196, EC 1.2.7.1). Catalysed by pyruvate ferredoxin oxidoreductase alpha subunit: porA (HC231_15820); pyruvate ferredoxin oxidoreductase beta subunit: HC231_15815; pyruvate ferredoxin oxidoreductase delta subunit: HC231_15825; pyruvate ferredoxin oxidoreductase gamma subunit: HC231_15830; pyruvate-ferredoxin/flavodoxin oxidoreductase: nifJ (HC231_19325). Alternatively: Pyruvate + CoA + Oxidized flavodoxin <=> Acetyl-CoA + CO2 + Reduced flavodoxin (R10866, EC 1.2.8.1). Catalysed by pyruvate-ferredoxin/flavodoxin oxidoreductase: nifJ.
4. Enzyme N6-(dihydrolipoyl)lysine <=> Enzyme N6-(lipoyl)lysine. Enzyme N6-(dihydrolipoyl)lysine + NAD+ <=> Enzyme N6-(lipoyl)lysine + NADH + H+ (R07618, EC 1.8.1.4). Catalysed by dihydrolipoyl dehydrogenase: lpdA.

Further reactions
- alpha-D-Glucose <=> beta-D-Glucose (R01602, EC 5.1.3.3). Catalysed by aldose 1-epimerase: galM (HC231_16375).
- beta-D-Glucose => beta-D-Glucose 6-phosphate. ATP + beta-D-Glucose <=> ADP + beta-D-Glucose 6-phosphate (R01600, EC 2.7.1.2). Catalysed by glucokinase: glk.
- alpha-D-Glucose 6-phosphate <=> beta-D-Glucose 6-phosphate (R02739, EC 5.1.3.15, 5.3.1.9). Catalysed by glucose-6-phosphate 1-epimerase: HC231_10575; glucose-6-phosphate isomerase: pgi; glucose-6-phosphate isomerase, archaeal: HC231_15495, HC231_15500.
- alpha-D-Glucose 6-phosphate <=> beta-D-Fructose 6-phosphate (R02740, EC 5.3.1.9). Catalysed by glucose-6-phosphate isomerase: pgi; glucose-6-phosphate isomerase, archaeal: HC231_15495, HC231_15500.
- Acetate => Acetyl-CoA. ATP + Acetate + CoA <=> AMP + Diphosphate + Acetyl-CoA (R00235, EC 6.2.1.1). Catalysed by acetyl-CoA synthetase: acs (HC231_19580).
- Acetaldehyde <=> Acetate. Acetaldehyde + NADP+ + H2O <=> Acetate + NADPH + H+ (R00711, EC 1.2.1.-). Catalysed by aldehyde dehydrogenase: HC231_00470.
- Ethanol <=> Acetaldehyde. Ethanol + NADP+ <=> Acetaldehyde + NADPH + H+ (R00746, EC 1.1.1.2). Catalysed by alcohol dehydrogenase (NADP+): HC231_16070.
- Ethanol <=> Acetaldehyde. Ethanol + NAD+ <=> Acetaldehyde + NADH + H+ (R00754, EC 1.1.1.1). Catalysed by alcohol dehydrogenase: fucO (HC231_02475); S-(hydroxymethyl)glutathione dehydrogenase / alcohol dehydrogenase: HC231_08925; acetaldehyde dehydrogenase / alcohol dehydrogenase: adhE (HC231_03460), adhE (HC231_10685).
- D-Glucose 1-phosphate => alpha-D-Glucose. D-Glucose 1-phosphate + H2O <=> alpha-D-Glucose + Orthophosphate (R00947, EC 3.1.3.10). Catalysed by glucose-1-phosphatase: yihX (HC231_23240).
- D-Glucose 1-phosphate <=> alpha-D-Glucose 6-phosphate (R00959, EC 5.4.2.2). Catalysed by phosphoglucomutase: pgm (HC231_16635).
- D-Glucose => alpha-D-Glucose 6-phosphate. Protein N(pi)-phospho-L-histidine + D-Glucose <=> Protein histidine + alpha-D-Glucose 6-phosphate (R02738, EC 2.7.1.199). Catalysed by sugar PTS system EIIA component: crr (HC231_19010); glucose PTS system EIICB or EIICBA component: ptsG (HC231_13470); maltose/glucose PTS system EIICB component: HC231_04135, HC231_06030, HC231_11995.
- Salicin => Salicin 6-phosphate. Protein N(pi)-phospho-L-histidine + Salicin <=> Protein histidine + Salicin 6-phosphate (R04394, EC 2.7.1.-). Catalysed by beta-glucoside (arbutin/salicin/cellobiose) PTS system EIICB component: ascF (HC231_02795); sugar PTS system EIIA component: crr.
- Salicin 6-phosphate => beta-D-Glucose 6-phosphate. Salicin 6-phosphate + H2O <=> Salicyl alcohol + beta-D-Glucose 6-phosphate (R05134, EC 3.2.1.86). Catalysed by 6-phospho-beta-glucosidase: HC231_00060, HC231_02800, ascB (HC231_04020), HC231_04025, ascB (HC231_13165), ascB (HC231_20630).
- Arbutin => Arbutin 6-phosphate. Protein N(pi)-phospho-L-histidine + Arbutin <=> Protein histidine + Arbutin 6-phosphate (R05132, EC 2.7.1.-). Catalysed by beta-glucoside (arbutin/salicin/cellobiose) PTS system EIICB component: ascF; sugar PTS system EIIA component: crr.
- Arbutin 6-phosphate => beta-D-Glucose 6-phosphate. Arbutin 6-phosphate + H2O <=> Hydroquinone + beta-D-Glucose 6-phosphate (R05133, EC 3.2.1.86). Catalysed by 6-phospho-beta-glucosidase: HC231_00060, HC231_02800, ascB, HC231_04025.

Compounds on the reference map, across all species
Pyruvate; Acetyl-CoA; D-Glucose; Acetate; Oxaloacetate; Thiamin diphosphate; Phosphoenolpyruvate; Acetaldehyde; D-Fructose 6-phosphate; D-Glucose 1-phosphate; Glycerone phosphate; D-Glyceraldehyde 3-phosphate; (S)-Lactate; 3-Phospho-D-glycerate; beta-D-Glucose; 3-Phospho-D-glyceroyl phosphate; alpha-D-Glucose; D-Fructose 1,6-bisphosphate; Ethanol; 2-Phospho-D-glycerate; alpha-D-Glucose 6-phosphate; 2,3-Bisphospho-D-glycerate; beta-D-Glucose 6-phosphate; Salicin; 2-(alpha-Hydroxyethyl)thiamine diphosphate; Arbutin; Arbutin 6-phosphate; Salicin 6-phosphate; Enzyme N6-(lipoyl)lysine; Enzyme N6-(dihydrolipoyl)lysine; [Dihydrolipoyllysine-residue acetyltransferase] S-acetyldihydrolipoyllysine

This pathway is Glycolysis / Gluconeogenesis - Brenneria izadpanahii.
KEGG pathway biz00010
Class: Metabolism > Carbohydrate metabolism

Glycolysis is the process of converting glucose into pyruvate and generating small amounts of ATP (energy) and NADH (reducing power). It is a central pathway that produces important precursor metabolites: six-carbon compounds of glucose-6P and fructose-6P and three-carbon compounds of glycerone-P, glyceraldehyde-3P, glycerate-3P, phosphoenolpyruvate, and pyruvate. Acetyl-CoA, another important precursor metabolite, is produced by oxidative decarboxylation of pyruvate. When the enzyme genes of this pathway are examined in completely sequenced genomes, the reaction steps of three-carbon compounds from glycerone-P to pyruvate form a conserved core module, which is found in almost all organisms and which sometimes contains operon structures in bacterial genomes. Gluconeogenesis is a synthesis pathway of glucose from noncarbohydrate precursors. It is essentially a reversal of glycolysis with minor variations of alternative paths.

Modules complete in this genome
- Glycolysis, core module involving three-carbon compounds (M00002)
- Gluconeogenesis, oxaloacetate => fructose-6P (M00003)
- Glycolysis (Embden-Meyerhof pathway), glucose => pyruvate (M00001)
- Pyruvate oxidation, pyruvate => acetyl-CoA (M00307)

Related pathways
- Citrate cycle (TCA cycle); Pentose phosphate pathway; Starch and sucrose metabolism; Pyruvate metabolism; Propanoate metabolism; Carbon fixation by Calvin cycle
